One subsystem of AGORA2 Lactobacillus animalis ERR2221327, a genome-scale metabolic model of Lactobacillus animalis ERR2221327, version 2.01: 4 reactions and 4 genes.
Reactions are grouped by the subsystem they have in other AGORA2 strains.

reaction | equation | compartment | EC | gene rule | PMID
Ferroxidase | 4 Fe2+ + 4 H+ + O2 => 4 Fe3+ + 2 H2O | cytoplasm | 1.16.3.1 | ERR2221327.contigs.RAST.CDS.604 | -
GTP diphosphokinase | ATP + GTP => AMP + Guanosine 3-diphosphate 5-triphosphate + H+ | cytoplasm | 2.7.6.5 | ERR2221327.contigs.RAST.CDS.1332 or ERR2221327.contigs.RAST.CDS.517 | -
Riboflavin Kinase | ATP + Riboflavin => ADP + FMN + H+ | cytoplasm | 2.7.1.26 | ERR2221327.contigs.RAST.CDS.652 and ERR2221327.contigs.RAST.CDS.652 | -
FMN Adenylyltransferase | ATP + FMN + H+ => FAD + Diphosphate | cytoplasm | 2.7.7.2 | ERR2221327.contigs.RAST.CDS.652 and ERR2221327.contigs.RAST.CDS.652 | -

Subsystem: Vitamin B2 metabolism